Pathway: RNA degradation - Marivirga salinarum
KEGG pathway msaa03018
Organism: Marivirga salinarum (Prokaryotes > Bacteria > Bacteroidota > Marivirga)
Genes are placed on KEGG's reference pathway by orthology. The organism may not use every step.
Only part of this genome's gene assignments is listed here.
Class: Genetic Information Processing > Folding, sorting and degradation

## Genes
* pfkA (QYS49_16710): 6-phosphofructokinase 1 [K00850; EC 2.7.1.11]
* pfkA (QYS49_31280): 6-phosphofructokinase 1 [K00850; EC 2.7.1.11]
* ppk1 (QYS49_22240): polyphosphate kinase [K00937; EC 2.7.4.1]
* pnp (QYS49_20660): polyribonucleotide nucleotidyltransferase [K00962; EC 2.7.7.8]
* eno (QYS49_11225): enolase 1/2/3 [K01689; EC 4.2.1.11]
* rho (QYS49_01650): transcription termination factor Rho [K03628]
* dnaK (QYS49_31905): molecular chaperone DnaK [K04043]
* groL (QYS49_17485): chaperonin GroEL [K04077; EC 5.6.1.7]
* QYS49_05930: DEAD/DEAH box helicase [K11927; EC 5.6.2.7]
* rnr (QYS49_14575): ribonuclease R [K12573; EC 3.1.13.1]
* rny (QYS49_01060): ribonucrease Y [K18682; EC 3.1.-.-]
